CTP biosynthesis via salvage pathway in Aneurinibacillus migulanus

Class: Pyrimidine metabolism. Proteins placed by automatic annotation (unreviewed entries).

Sub-pathway: CTP from cytidine
Step 1 of 3: uridine/cytidine kinase (EC 2.7.1.48). Genes: udk (AF333_06340, A0A0D1V3P7)
  cytidine + ATP = CMP + ADP + H(+) [RHEA:24674]
  uridine + ATP = UMP + ADP + H(+) [RHEA:16825]
